NAD(+) biosynthesis in Pseudocohnilembus persalinus

Class: Cofactor biosynthesis. Proteins placed by automatic annotation (unreviewed entries).

Sub-pathway: nicotinate D-ribonucleotide from nicotinate
Step 1 of 1: nicotinate phosphoribosyltransferase (EC 6.3.4.21). Genes: PPERSA_01859 (A0A0V0R260)
  5-phospho-alpha-D-ribose 1-diphosphate + nicotinate + ATP + H2O = nicotinate beta-D-ribonucleotide + ADP + phosphate + diphosphate [RHEA:36163]

Sub-pathway: deamido-NAD(+) from nicotinate D-ribonucleotide
Step 1 of 1: nicotinate-nucleotide adenylyltransferase (EC 2.7.7.18); nicotinamide-nucleotide adenylyltransferase (EC 2.7.7.1). Genes: PPERSA_04420 (A0A0V0QR13)
  nicotinate beta-D-ribonucleotide + ATP + H(+) = deamido-NAD(+) + diphosphate [RHEA:22860]
  beta-nicotinamide D-ribonucleotide + ATP + H(+) = diphosphate + NAD(+) [RHEA:21360]

Sub-pathway: NAD(+) from deamido-NAD(+) (L-Gln route)
Step 1 of 1: NAD(+) synthase (glutamine-hydrolyzing) (EC 6.3.5.1). Genes: PPERSA_04209 (A0A0V0QMS1)
  deamido-NAD(+) + L-glutamine + ATP + H2O = L-glutamate + AMP + diphosphate + NAD(+) + H(+) [RHEA:24384]

Not placed at a step:
Member. Genes: PPERSA_01369 (A0A0V0QH46)
  GTP + H2O = GDP + phosphate + H(+) [RHEA:19669]
